Carbohydrate-active enzymes of one genome, by CAZy family (locus or protein name [GenBank protein]).
Glycoside Hydrolases (GH) in 35 proteins; GlycosylTransferases (GT) in 47 proteins; Polysaccharide Lyases (PL) in 2 proteins; Carbohydrate Esterases (CE) in 4 proteins; Auxiliary Activitys (AA) in 3 proteins; Carbohydrate-Binding Modules (CBM) in 15 proteins

GH3
  LOY69_09845 (NagZ) [UZE37819.1]
  LOY69_06805 (BglX) [UZE36206.1]
GH13
  LOY69_16125 [UZE32278.1]
  LOY69_23870 (TreC) [UZE33723.1]
  LOY69_16085 [UZE32270.1]
  LOY69_16120 (TreS) [UZE32277.1]
GH17
  LOY69_08565 [UZE36544.1]
GH17+GT2
  LOY69_05725 [UZE36005.1]
GH18
  LOY69_06035 [UZE36062.1]
GH18+CBM12
  LOY69_10285 [UZE37823.1]
GH19
  LOY69_10740 [UZE36939.1]
  LOY69_06185 [UZE36092.1]
  LOY69_17190 (fragment) [UZE32480.1]
GH23
  LOY69_09765 [UZE36770.1]
  LOY69_21050 [UZE33192.1]
  LOY69_05285 (MltF) [UZE35921.1]
GH23+CBM50+CBM50
  LOY69_13995 [UZE37553.1]
GH32
  LOY69_14305 [UZE37613.1]
GH33
  LOY69_19045 [UZE32817.1]
GH50
  LOY69_06450 [UZE36141.1]
GH73
  LOY69_08115 (FlgJ) [UZE36456.1]
GH77
  LOY69_16080 (MalQ) [UZE32269.1]
GH102
  LOY69_28040 [UZE34499.1]
GH103
  LOY69_26360 (MltB) [UZE34180.1]
  LOY69_26325 [UZE34173.1]
GH166+CE21
  LOY69_14970 [UZE37741.1]
GH186
  LOY69_02020 [UZE35314.1]
  LOY69_05520 [UZE35966.1]
GHnc
  LOY69_09015 (MltG) [UZE36628.1]
  LOY69_26355 [UZE34179.1]
GT2
  LOY69_02025 (MdoH) [UZE35315.1]
  LOY69_15595 [UZE32179.1]
  LOY69_21170 [UZE33215.1]
  LOY69_05070 (Alg8) [UZE37792.1]
  LOY69_15600 [UZE32180.1]
  LOY69_02585 [UZE35423.1]
  LOY69_08170 [UZE36467.1]
  LOY69_02325 [UZE37768.1]
  LOY69_12640 [UZE37299.1]
  LOY69_09970 [UZE36807.1]
  LOY69_15405 (ArnC) [UZE32145.1]
GT2+GTnc
  LOY69_08130 [UZE36459.1]
GT4
  LOY69_02560 [UZE35418.1]
  LOY69_21185 [UZE33218.1]
  LOY69_14995 (PelF) [UZE37746.1]
  LOY69_15585 [UZE32177.1]
  LOY69_02580 [UZE35422.1]
  LOY69_21190 [UZE33219.1]
  LOY69_21180 [UZE33217.1]
  LOY69_02530 [UZE35412.1]
  LOY69_04635 [UZE35799.1]
GT4+GT2
  LOY69_09980 (fragment) [UZE36809.1]
GT5
  LOY69_16070 (GlgA) [UZE32267.1]
GT9
  LOY69_02520 (WaaF) [UZE35410.1]
  LOY69_02525 (WaaC) [UZE35411.1]
GT19
  LOY69_05840 (LpxB) [UZE37798.1]
GT28
  LOY69_24495 (MurG) [UZE33841.1]
GT30
  LOY69_02645 (WaaA) [UZE35434.1]
GT35
  LOY69_01890 [UZE35288.1]
GT51
  LOY69_28345 (MtgA) [UZE34558.1]
  LOY69_25410 (MrcB) [UZE34003.1]
  LOY69_02175 [UZE37766.1]
GT83
  LOY69_15420 (ArnT) [UZE32148.1]
  LOY69_21990 (ArnT) [UZE33370.1]
GT84+GH189+GH94
  LOY69_20040 [UZE33008.1]
GT104
  LOY69_20945 (EarP) [UZE33171.1]
GT119
  LOY69_26365 (RodA) [UZE37943.1]
  LOY69_24500 (FtsW) [UZE37931.1]
GT121
  LOY69_02595 [UZE35425.1]
  LOY69_15590 [UZE32178.1]
GTnc
  LOY69_08190 (PseG) [UZE36471.1]
  LOY69_09975 [UZE36808.1]
  LOY69_26530 (fragment) [UZE34213.1]
  LOY69_14230 [UZE37599.1]
PL5
  LOY69_05040 [UZE35876.1]
PL7
  LOY69_27980 [UZE34487.1]
CE4
  LOY69_21515 (PuuE) [UZE33282.1]
CE9
  LOY69_05315 (NagA) [UZE35926.1]
CE11
  LOY69_24465 (LpxC) [UZE33835.1]
AA10
  LOY69_10280 [UZE36854.1]
AA10+CBM73
  LOY69_18720 (GbpA) [UZE32757.1]
  LOY69_18725 (GbpA) [UZE32758.1]
CBM32+CBM5
  LOY69_26145 [UZE34139.1]
CBM32+CBM5+CBM5
  LOY69_26150 [UZE34140.1]
CBM48+GH13
  LOY69_16095 (GlgX) [UZE32272.1]
  LOY69_16075 (TreZ) [UZE32268.1]
  LOY69_16115 (GlgB) [UZE32276.1]
CBM50
  LOY69_01470 (LysM) [UZE35208.1]
  LOY69_14850 [UZE37719.1]
  LOY69_02780 [UZE35459.1]
  LOY69_05925 [UZE36041.1]

Name of this entry: Pseudomonas sp. B21-059.